Organism: Cercopithifilaria johnstoni. Proteins placed by automatic annotation (unreviewed entries).

Other members. Genes: CJOHNSTONI_LOCUS5411 (A0A8J2M4U1)

Pathway: fatty acid metabolism (lipid metabolism) in Cercopithifilaria johnstoni.
